# Benzoate degradation - Allobaculum mucilyticum
KEGG pathway amuo00362
Organism: Allobaculum mucilyticum (Prokaryotes > Bacteria > other Bacillota > Allobaculum)
The steps and any description are KEGG's general ones. This genome's genes are matched to them by orthology.
Class: Metabolism > Xenobiotics biodegradation and metabolism

Reactions:
- (S)-3-Hydroxybutanoyl-CoA => Acetoacetyl-CoA. (S)-3-Hydroxybutanoyl-CoA + NADP+ <=> Acetoacetyl-CoA + NADPH + H+ (R01976, EC 1.1.1.157). Catalysed by 3-hydroxybutyryl-CoA dehydrogenase: KWG62_00840.
- Acetoacetyl-CoA => Acetyl-CoA. 2 Acetyl-CoA <=> CoA + Acetoacetyl-CoA (R00238, EC 2.3.1.9). Catalysed by acetyl-CoA C-acetyltransferase: KWG62_00860.
